Organism: Chenopodium quinoa. Proteins placed by automatic annotation (unreviewed entries).

Sub-pathway: betaine aldehyde from choline (monooxygenase route)
Step 1 of 1: choline monooxygenase (EC 1.14.15.7). Genes: LOC110716829 (A0A803MD88), AUR62031264 (A0A803MKC3), LOC110688533 (A0A803MMK5), LOC110710124 (A0A803NB31)
  choline + 2 reduced [2Fe-2S]-[ferredoxin] + O2 + 2 H(+) = betaine aldehyde hydrate + 2 oxidized [2Fe-2S]-[ferredoxin] + H2O [RHEA:17769]

Pathway: betaine biosynthesis via choline pathway (amine and polyamine biosynthesis) in Chenopodium quinoa.
